Pathway: Nucleotide excision repair - Trichinella spiralis
KEGG pathway tsp03420
Organism: Trichinella spiralis (Eukaryotes > Animals > other Ecdysozoa > Nematodes)
The steps and any description are KEGG's general ones. This genome's genes are matched to them by orthology.
Class: Genetic Information Processing > Replication and repair

## Genes
* Tsp_12318: cullin-4B [K10609]
* Tsp_03905: cullin-4B [K10609]
* Tsp_02888: DNA damage-binding protein 1 [K10610]
* Tsp_01606: centrin, an EF hand Ca 2+ binding protein [K10840]
* Tsp_10487: hypothetical protein [K10570]
* Tsp_04394: DNA excision repair protein ERCC-6 [K10841]
* Tsp_05375: DNA-directed RNA polymerase II subunit RPB1 [K03006; EC 2.7.7.6]
* Tsp_09661: DNA-directed RNA polymerase II subunit RPB2 [K03010; EC 2.7.7.6]
* Tsp_11760: DNA-directed RNA polymerase II subunit RPB3 [K03011]
* Tsp_09788: DNA-directed RNA polymerases I, II, and III subunit RPABC1 [K03013]
* Tsp_02387: DNA-directed RNA polymerases I, II, and III subunit RPABC2 [K03014]
* Tsp_11644: DNA-directed RNA polymerase II subunit RPB7 [K03015]
* Tsp_00326: DNA-directed RNA polymerases I, II, and III subunit RPABC3 [K03016]
* Tsp_03557: DNA-directed RNA polymerase II subunit RPB9 [K03017]
* Tsp_09153: hypothetical protein [K03007]
* Tsp_06400: hypothetical protein [K03009]
* Tsp_01995: DNA-directed RNA polymerase II subunit RPB11 [K03008]
* Tsp_00314: cyclin-dependent kinase G-2 [K02202; EC 2.7.11.22, 2.7.11.23]
* Tsp_08309: CDK-activating kinase assembly factor MAT1 [K10842]
* Tsp_07390: DNA excision repair protein haywire [K10843; EC 5.6.2.4]
* Tsp_03297: TFIIH basal transcription factor complex helicase subunit [K10844; EC 5.6.2.3]
* Tsp_11030: putative BSD domain protein [K03141]
* Tsp_04726: general transcription factor IIH subunit 2 [K03142]
* Tsp_05888: general transcription factor IIH subunit 4 [K03144]
* Tsp_05200: putative DNA-repair protein [K10846]
* Tsp_10304: putative DNA repair protein [K10847]
* Tsp_07124: replication protein ADNA-binding subunit [K07466]
* Tsp_05191: replication protein A subunit [K10739]
* Tsp_10891: putative ERCC4 domain protein [K10848; EC 3.1.-.-]
* Tsp_01641: DNA excision repair protein ERCC-1 [K10849]
* Tsp_06599: DNA polymerase delta catalytic subunit [K02327; EC 2.7.7.7]
* Tsp_13254: DNA polymerase subunit delta-2 [K02328]
* Tsp_02376: DNA polymerase subunit delta-2 [K02328]
* Tsp_07270: DNA polymerase family B, exonuclease domain protein [K02324; EC 2.7.7.7]
* Tsp_07893: DNA polymerase epsilon subunit 2 [K02325; EC 2.7.7.7]
* Tsp_09484: DNA polymerase epsilon subunit 3 [K02326; EC 2.7.7.7]
* Tsp_05750: proliferating cell nuclear antigen [K04802]
* Tsp_06737: ATPase, AAA family [K10754]
* Tsp_00133: replication factor C subunit 2 [K10755]
* Tsp_15369: hypothetical protein [K10755]
* Tsp_04544: replication factor C subunit 4 [K10755]
* Tsp_10836: replication factor C subunit 3 [K10756]
* Tsp_01414: replication factor C subunit 5 [K10756]
* Tsp_04168: DNA ligase 1 [K10747; EC 6.5.1.1, 6.5.1.6, 6.5.1.7]
